One subsystem of EMBL GEMs Thalassotalea crassostreae LPB0090, a genome-scale metabolic model of Thalassotalea crassostreae LPB0090: 15 reactions and 22 genes.
The model file names no subsystems; reactions are grouped by the subsystem or pathway that their identifiers have in BiGG, VMH, KEGG or MetaCyc, so a group may be only a fragment of its pathway.

1. Alcohol dehydrogenase (ethanol, NADP), EC 1.1.1.1, 1.1.1.184, 1.1.1.2
   Ethanol + Nicotinamide adenine dinucleotide phosphate <=> Acetaldehyde + H+ + Nicotinamide adenine dinucleotide phosphate - reduced  (cytosol)
   Genes: WP_068546509.1

2. Enolase, EC 4.2.1.11
   D-Glycerate 2-phosphate <=> H2O + Phosphoenolpyruvate  (cytosol)
   Genes: WP_068546749.1

3. Pyruvate kinase, EC 2.7.1.40
   ADP + H+ + Phosphoenolpyruvate => ATP + Pyruvate  (cytosol)
   Genes: WP_068545229.1 or WP_068546398.1

4. Pyruvate dehydrogenase, EC 2.3.1.12
   Coenzyme A + Nicotinamide adenine dinucleotide + Pyruvate => Acetyl-CoA + CO2 + Nicotinamide adenine dinucleotide - reduced  (cytosol)
   Genes: WP_068544831.1 and WP_068544833.1 and WP_068544835.1

5. Phosphoenolpyruvate synthase, EC 2.7.9.2
   ATP + H2O + Pyruvate => AMP + 2 H+ + Phosphoenolpyruvate + Phosphate  (cytosol)
   Genes: WP_068546316.1

6. Hexokinase (D-glucose:ATP), EC 2.7.1.2
   ATP + D-Glucose => ADP + D-Glucose 6-phosphate + H+  (cytosol)
   Genes: WP_068546394.1

7. Glucose-6-phosphate isomerase, EC 5.3.1.9
   D-Glucose 6-phosphate <=> D-Fructose 6-phosphate  (cytosol)
   Genes: WP_068544886.1 or WP_068546896.1 or WP_068547281.1

8. Phosphofructokinase, EC 2.7.1.11
   ATP + D-Fructose 6-phosphate => ADP + D-Fructose 1,6-bisphosphate + H+  (cytosol)
   Genes: WP_068546399.1

9. Fructose-bisphosphate aldolase, EC 4.1.2.13
   D-Fructose 1,6-bisphosphate <=> Dihydroxyacetone phosphate + Glyceraldehyde 3-phosphate  (cytosol)
   Genes: WP_068547345.1

10. Triose-phosphate isomerase, EC 5.3.1.1
   Dihydroxyacetone phosphate <=> Glyceraldehyde 3-phosphate  (cytosol)
   Genes: WP_068545302.1

11. Glyceraldehyde-3-phosphate dehydrogenase, EC 1.2.1.59
   Glyceraldehyde 3-phosphate + Nicotinamide adenine dinucleotide + Phosphate <=> 3-Phospho-D-glyceroyl phosphate + H+ + Nicotinamide adenine dinucleotide - reduced  (cytosol)
   Genes: WP_068544502.1 or WP_068546389.1 or WP_082897160.1

12. Glyceraldehyde-3-phosphate dehydrogenase (NAD(P)+) (phosphorylating), EC 1.2.1.59
   3-Phospho-D-glyceroyl phosphate + H+ + Nicotinamide adenine dinucleotide phosphate - reduced => Glyceraldehyde 3-phosphate + Nicotinamide adenine dinucleotide phosphate + Phosphate  (cytosol)
   Genes: WP_068544502.1

13. Phosphoglycerate kinase, EC 2.7.2.3
   3-Phospho-D-glycerate + ATP <=> 3-Phospho-D-glyceroyl phosphate + ADP  (cytosol)
   Genes: WP_068547343.1

14. Fructose-bisphosphatase, EC 3.1.3.11
   D-Fructose 1,6-bisphosphate + H2O => D-Fructose 6-phosphate + Phosphate  (cytosol)
   Genes: WP_068545817.1

15. Phosphoglycerate mutase, EC 5.4.2.12
   D-Glycerate 2-phosphate <=> 3-Phospho-D-glycerate  (cytosol)
   Genes: WP_068544403.1 or WP_068547205.1

Genes: WP_068546509.1, WP_068546749.1, WP_068547345.1, WP_068545817.1, WP_068544502.1, WP_068546389.1, WP_082897160.1, WP_068546394.1, WP_068544831.1, WP_068544833.1, WP_068544835.1, WP_068546399.1, WP_068544886.1, WP_068546896.1, WP_068547281.1, WP_068547343.1, WP_068544403.1, WP_068547205.1, WP_068546316.1, WP_068545229.1, WP_068546398.1, WP_068545302.1

Subsystem: Glycolysis / Gluconeogenesis